# Methane metabolism - Sneathia vaginalis
KEGG pathway sns00680
Organism: Sneathia vaginalis (Prokaryotes > Bacteria > Fusobacteriota > Sneathia)
Projected from a reference pathway through KEGG orthologs, so not all of it need apply to this organism.
Class: Metabolism > Energy metabolism

Formaldehyde assimilation, ribulose monophosphate pathway (module M00345, partly present):
(1) D-Ribulose 5-phosphate + Formaldehyde => D-arabino-Hex-3-ulose 6-phosphate. Reaction R05338. No gene is listed for this step.
(2) D-arabino-Hex-3-ulose 6-phosphate => D-Fructose 6-phosphate. Reaction R05339. No gene is listed for this step.
(3) D-Fructose 6-phosphate => D-Fructose 1,6-bisphosphate. ATP + D-Fructose 6-phosphate <=> ADP + D-Fructose 1,6-bisphosphate (R00756, EC 2.7.1.11). Catalysed by 6-phosphofructokinase 1: VC03_04760.
(4) D-Fructose 1,6-bisphosphate <=> D-Glyceraldehyde 3-phosphate. D-Fructose 1,6-bisphosphate <=> Glycerone phosphate + D-Glyceraldehyde 3-phosphate (R01068, EC 4.1.2.13). Catalysed by fructose-bisphosphate aldolase, class II: VC03_02290.

Further reactions:
* 2-Phospho-D-glycerate <=> Phosphoenolpyruvate. 2-Phospho-D-glycerate <=> Phosphoenolpyruvate + H2O (R00658, EC 4.2.1.11). Catalysed by enolase 1/2/3: eno (VC03_01605).
* Phosphoenolpyruvate => Oxaloacetate. Orthophosphate + Oxaloacetate <=> H2O + Phosphoenolpyruvate + CO2 (R00345, EC 4.1.1.31). Catalysed by phosphoenolpyruvate carboxylase: VC03_05060.
* Acetate <=> Acetyl phosphate. ATP + Acetate <=> ADP + Acetyl phosphate (R00315, EC 2.7.2.1). Catalysed by acetate kinase: VC03_05390, VC03_05150.
* Acetyl phosphate <=> Acetyl-CoA. Acetyl-CoA + Orthophosphate <=> CoA + Acetyl phosphate (R00230, EC 2.3.1.8). Catalysed by phosphate acetyltransferase: VC03_05385.
* D-Fructose 1,6-bisphosphate => D-Fructose 6-phosphate. D-Fructose 1,6-bisphosphate + H2O <=> D-Fructose 6-phosphate + Orthophosphate (R00762, EC 3.1.3.11). Catalysed by fructose-1,6-bisphosphatase II: VC03_00895.
* 2-Phospho-D-glycerate <=> 3-Phospho-D-glycerate (R01518, EC 5.4.2.11). Catalysed by 2,3-bisphosphoglycerate-dependent phosphoglycerate mutase: gpmA (VC03_04755).
